Solute transport > channels > mechanosensitive ion channel (Piezo)
Zea mays, MapMan bin assignment (PLAZA 5.0)

Identifier: 24.3.17
Parent bin: Solute transport > channels

Genes assigned to this bin (1):
- LOC103652011 (piezo-type mechanosensitive ion channel homolog)
